Glycine biosynthesis in Geomesophilobacter sediminis

Class: Amino-acid biosynthesis. Proteins placed by automatic annotation (unreviewed entries).

Sub-pathway: glycine from L-serine
Step 1 of 1: glycine hydroxymethyltransferase (EC 2.1.2.1). Genes: glyA (JFN93_23175, A0A8J7M2N3)
  (6R)-5,10-methylene-5,6,7,8-tetrahydrofolate + glycine + H2O = (6S)-5,6,7,8-tetrahydrofolate + L-serine [RHEA:15481]
